Cry2
Organism: Rattus norvegicus (translated from human by orthology)
Modification: phosphorylation
Evidence: text mining, prediction, high-throughput screens or automatic expansion of pathway diagrams; not curated as such by hand; the effect may be indirect

Proteins and sites reported downstream:
1. Myc: Thr58 [REACH; PMID 27840026]